Phosphatidylglycerol biosynthesis in Solibacillus silvestris StLB046

Class: Phospholipid metabolism. Proteins placed by automatic annotation (unreviewed entries).

Sub-pathway: phosphatidylglycerol from CDP-diacylglycerol
Step 1 of 2: CDP-diacylglycerol--glycerol-3-phosphate 1-phosphatidyltransferase (EC 2.7.8.5). Genes: SSIL_2923 (F2F2P8)
  a CDP-1,2-diacyl-sn-glycerol + sn-glycerol 3-phosphate = a 1,2-diacyl-sn-glycero-3-phospho-(1'-sn-glycero-3'-phosphate) + CMP + H(+) [RHEA:12593]
